Organism: Solanum tuberosum
Source: MapMan bin assignment (PLAZA 5.0)

Genes assigned to this bin (1):
- LOC102585129 (tRNA (guanine(37)-N1)-methyltransferase 1)

MapMan bin: RNA processing > RNA modification > tRNA methylation > tRNA guanosine-methyltransferase (TRM5)
Identifier: 16.5.7.10
Parent bin: RNA processing > RNA modification > tRNA methylation
